# Ttc36
Organism: Mus musculus (translated from human by orthology)
Evidence: text mining, prediction, high-throughput screens or automatic expansion of pathway diagrams; not curated as such by hand
Identifier: Q8VBW8
Protein name: Tetratricopeptide repeat protein 36

Text-mined or predicted regulation:
1. Transcription factors without a cited paper, each regulates transcription of Ttc36: E2f4, Egr1, Ets1, Tfap2c [PAZAR, DoRothEA confidence D]